Pathway: Polycomb repressive complex - Herpailurus yagouaroundi (jaguarundi)
KEGG pathway pyu03083
Organism: Herpailurus yagouaroundi (jaguarundi) (Eukaryotes > Animals > Mammals > Carnivora)
Projected from a reference pathway through KEGG orthologs, so not all of it need apply to this organism.
Class: Genetic Information Processing > Chromosome

## Genes
SKP1 (121010703): S-phase kinase-associated protein 1 [K03094]
CSNK2B (121022378): casein kinase II subunit beta [K03115]
MAX (121031911): protein max isoform X1 [K04453]
CREBBP (121019602): E1A/CREB-binding protein [K04498; EC 2.3.1.48]
EP300 (121040286): histone acetyltransferase p300 isoform X1 [K04498; EC 2.3.1.48]
TFDP1 (121037673): transcription factor Dp-1 isoform X1 [K04683]
HDAC1 (121025405): histone deacetylase 1 isoform X1 [K06067; EC 3.5.1.98]
HDAC2 (121029931): histone deacetylase 2 isoform X1 [K06067; EC 3.5.1.98]
UBE2D2 (121010793): ubiquitin-conjugating enzyme E2 D2 isoform X1 [K06689; EC 2.3.2.23]
UBE2D3 (121031821): ubiquitin-conjugating enzyme E2 D3 isoform X1 [K06689; EC 2.3.2.23]
UBE2D1 (121036653): ubiquitin-conjugating enzyme E2 D1 isoform X1 [K06689; EC 2.3.2.23]
BAP1 (121016878): ubiquitin carboxyl-terminal hydrolase BAP1 [K08588; EC 3.4.19.12]
YY1 (121032415): transcription factor YY [K09201]
E2F6 (121044104): transcription factor E2F6 [K09390]
FOXK1 (121017427): forkhead box protein K [K09404]
FOXK2 (121018140): forkhead box protein K [K09404]
KDM2B (121010451): F-box and leucine-rich repeat protein 10/11 [K10276; EC 1.14.11.27]
KDM2A (121023707): F-box and leucine-rich repeat protein 10/11 [K10276; EC 1.14.11.27]
RNF2 (121011842): E3 ubiquitin-protein ligase RNF1/2 [K10695; EC 2.3.2.27]
RING1 (121029273): E3 ubiquitin-protein ligase RNF1/2 [K10695; EC 2.3.2.27]
RBBP4 (121025550): histone-binding protein RBBP4 [K10752]
EZH2 (121028154): histone-lysine N-methyltransferase EZH2 isoform X1 [K11430; EC 2.1.1.356]
CBX4 (121018016): E3 SUMO-protein ligase CBX4 [K11452; EC 2.3.2.-]
CBX6 (121040333): chromobox protein 6 [K11453]
CBX7 (121040330): chromobox protein 7 [K11454]
CBX8 (121018017): chromobox protein 8 [K11455]
PHC1 (121021927): polyhomeotic-like protein 1 [K11456]
PHC2 (121025763): polyhomeotic-like protein 2 [K11457]
PHC3 (121033977): polyhomeotic-like protein 3 [K11458]
BMI1 (121014729): polycomb complex protein BMI-1 [K11459]
PCGF2 (121044887): polycomb group RING finger protein 2 [K11460]
SCMH1 (121026939): polycomb protein SCMH1 [K11461]
EED (121039370): polycomb protein EED [K11462]
SUZ12 (121017159): polycomb protein SUZ12 [K11463]
121026215: sex comb on midleg-like protein 1 [K11464]
SCML2 (121025621): sex comb on midleg-like protein 2 [K11465]
PHF1 (121029288): PHD finger protein 1 [K11467]
YAF2 (121038712): YY1-associated factor 2 [K11468]
RYBP (121041359): RING1 and YY1-binding protein [K11469]
PCGF6 (121037180): polycomb group RING finger protein 6 [K11470]
ASXL1 (121012320): additional sex combs-like protein [K11471]
ASXL3 (121033024): additional sex combs-like protein [K11471]
ASXL2 (121044209): additional sex combs-like protein [K11471]
JARID2 (121020470): protein Jumonji [K11478]
AURKB (121015945): aurora kinase B [K11479; EC 2.7.11.1]
MTF2 (121027486): metal regulatory transcription factor 2 [K11485]
PHF19 (121034909): PHD finger protein 19 [K11486]
PCGF1 (121019221): polycomb group RING finger protein 1 [K11487]
PCGF3 (121039727): polycomb group RING finger protein 3 [K11488]
PCGF5 (121036987): polycomb group RING finger protein 5 [K11489]
CBX3 (121028595): chromobox protein 3 [K11586]
121029871: chromobox protein 3 [K11586]
RBBP7 (121025650): histone-binding protein RBBP7 [K11659]
DCAF7 (121015253): DDB1- and CUL4-associated factor 7 [K11805]
USP7 (121019544): ubiquitin carboxyl-terminal hydrolase 7 isoform X1 [K11838; EC 3.4.19.12]
USP45 (121029818): ubiquitin carboxyl-terminal hydrolase 16/45 [K11844; EC 3.4.19.12]
USP16 (121036035): ubiquitin carboxyl-terminal hydrolase 16/45 [K11844; EC 3.4.19.12]
TEX10 (121034748): pre-rRNA-processing protein IPI1 [K14827]
121024632: WD repeat-containing protein 5 [K14963]
WDR5B (121036324): WD repeat-containing protein 5B [K14963]
HCFC1 (121025079): host cell factor 1 [K14966]
EZH1 (121045039): histone-lysine N-methyltransferase EZH1 isoform X1 [K17451; EC 2.1.1.356]
AEBP2 (121038855): zinc finger protein AEBP2 [K17452]
AUTS2 (121017827): autism susceptibility gene 2 protein [K23214]
BCOR (121026144): bcl-6 corepressor [K23215]
MBD5 (121030537): methyl-CpG-binding domain protein 5 [K23219]
MGA (121041549): MAX gene-associated protein [K23399]
BCORL1 (121025571): BCL-6 corepressor-like protein 1 [K26199]
FBRS (121022219): fibrosin-1 [K26253]
121022729: fibrosin-1-like protein [K26254]
EPOP (121044884): elongin BC and Polycomb repressive complex 2-associated protein [K26259]
LCOR (121037054): ligand-dependent corepressor [K26260]
SFMBT2 (121014847): scm-like with four MBT domains protein [K26269]
SFMBT1 (121016850): scm-like with four MBT domains protein [K26269]
MBD6 (121040876): methyl-CpG-binding domain protein 6 [K26585]
